Pathway: Phosphotransferase system (PTS) - Planococcus shenhongbingii
KEGG pathway pshe02060
Organism: Planococcus shenhongbingii (Prokaryotes > Bacteria > Bacilli > Planococcus)
Derived from the reference map by orthology, which does not show that the pathway is active here.
Only part of this genome's gene assignments is listed here.
Class: Environmental Information Processing > Membrane transport

Interactions and regulation (reference wiring, genes placed by orthology):
* Key: -> activation, -| inhibition, => induced expression, =| repressed expression, --- binding, -+- dissociation, ..> indirect effect, -/- lost interaction, ... state change.
* pfkB is linked to beta-D-Fructose 1,6-bisphosphate (relation type not given)
* N-Acetyl-D-glucosamine is linked to nagE (relation type not given)
* nagE is linked to N-Acetyl-D-glucosamine 6-phosphate (relation type not given)
* D-Sorbitol is linked to the complex of QWY16_12340 [srlE] + QWY16_12335 [srlB] + QWY16_12345 [srlA] (relation type not given)
* The complex of QWY16_12340 [srlE] + QWY16_12335 [srlB] + QWY16_12345 [srlA] is linked to Sorbitol 6-phosphate (relation type not given)
* Galactitol is linked to the complex of QWY16_04285 [gatB] + QWY16_04275 [gatA] (relation type not given)
* The complex of QWY16_04285 [gatB] + QWY16_04275 [gatA] is linked to Galactitol 1-phosphate (relation type not given)
* Mannitol is linked to QWY16_10280 [cmtB]/QWY16_04205 [mtlA]/QWY16_10285 [mtlA] (relation type not given)
* QWY16_10280 [cmtB]/QWY16_04205 [mtlA]/QWY16_10285 [mtlA] is linked to D-Mannitol 1-phosphate (relation type not given)
* Ascorbate is linked to QWY16_04545 [ulaB] (relation type not given)
* QWY16_04545 [ulaB] is linked to L-Ascorbate 6-phosphate (relation type not given)

Genes:
* pfkB (QWY16_10100): 1-phosphofructokinase [K00882; EC 2.7.1.56]
* QWY16_10095: fructose-specific PTS transporter subunit EIIC [K02770; EC 2.7.1.202]
* QWY16_04275: PTS sugar transporter subunit IIA [K02773; EC 2.7.1.200]
* QWY16_04285: PTS sugar transporter subunit IIB [K02774; EC 2.7.1.200]
* QWY16_12335: PTS glucitol\/sorbitol transporter subunit IIA [K02781; EC 2.7.1.198]
* QWY16_12340: PTS glucitol\/sorbitol transporter subunit IIB [K02782; EC 2.7.1.198]
* QWY16_12345: glucitol/sorbitol PTS system EIIC component [K02783]
* QWY16_10280: PTS sugar transporter subunit IIA [K02798; EC 2.7.1.197]
* QWY16_04205: PTS mannitol transporter subunit IICBA [K02800; EC 2.7.1.197]
* QWY16_10285: PTS mannitol transporter subunit IICB [K02800; EC 2.7.1.197]
* nagE (QWY16_03245): (GenBank) N-acetylglucosamine-specific PTS transporter subunit IIBC [K02804; EC 2.7.1.193]
* QWY16_04545: PTS sugar transporter subunit IIB [K02822; EC 2.7.1.194]
* ptsP (QWY16_10115): (GenBank) phosphoenolpyruvate--protein phosphotransferase [K08483; EC 2.7.3.9]
